A KEGG organism pathway
Organism: Pimephales promelas (fathead minnow) (Eukaryotes > Animals > Fishes > Cypriniformes)
Derived from the reference map by orthology, which does not show that the pathway is active here.

[Interactions and regulation (reference wiring, genes placed by orthology)]
- lamc3 group (lamc3, lamb4, lama1, lama2, lama5, lama4, lamb1b, lamb1a, lamb2, lamb2l, lamb3, lamc1, lamc2, si:ch211-241e1.3) activates the complex of itgb1a/120495459 [ITGB1] + itga3b/itga3a.
- vcam1b activates the complex of itga9/120481890 [ITGA9] + itgb1a/120495459 [ITGB1].
- fn1a activates the complex of itgb1a/120495459 [ITGB1] + itga5.
- fn1a activates the complex of itgav + itgb1a/120495459 [ITGB1].
- col1a1b group (col1a1b, col1a2, col1a1a, col2a1b, col2a1a, col4a6, col4a5, col4a4, col4a3, col4a2, col4a1, col6a3, col6a1, col6a2, col6a4a, col9a3, col9a1b, col9a1a, col9a2, col9a1c, 120479630 [COL6A]) activates the complex of itgb1a/120495459 [ITGB1] + itga1.
- lamc3 group activates the complex of itgb1a/120495459 [ITGB1] + itga1.
- col1a1b group activates the complex of itga2.2/120481675 [ITGA2] + itgb1a/120495459 [ITGB1].
- lamc3 group activates the complex of itga2.2/120481675 [ITGA2] + itgb1a/120495459 [ITGB1].
- chad activates the complex of itga2.2/120481675 [ITGA2] + itgb1a/120495459 [ITGB1].
- reln activates the complex of itgb1a/120495459 [ITGB1] + itga3b/itga3a.
- comp group (comp, thbs3a, thbs2a, thbs4a, thbs2b, thbs4b, thbs3b, thbs1a, thbs1b) activates the complex of itgb1a/120495459 [ITGB1] + itga3b/itga3a.
- lamc3 group activates the complex of itgb1a/120495459 [ITGB1] + itga6a/itga6l/itga6b.
- vcam1b activates the complex of itgb1a/120495459 [ITGB1] + itga4.
- cdh31 activates the complex of itgae.2 + itgb7.
- 120459623 [C3]/120459639 [C3] activates the complex of itgam.1/120469037 [ITGAM] + itgb2.
- fga/fgb/fgg activates the complex of itgam.1/120469037 [ITGAM] + itgb2.
- fn1a activates the complex of itga8 + itgb1a/120495459 [ITGB1].
- vtna/vtnb activates the complex of itga8 + itgb1a/120495459 [ITGB1].
- fbn1 activates the complex of itgb1a/120495459 [ITGB1] + itga5.
- comp group activates the complex of itgb1a/120495459 [ITGB1] + itga5.
- vtna/vtnb activates the complex of itgav + itgb1a/120495459 [ITGB1].
- vtna/vtnb activates the complex of itgav + itgb3b/itgb3a/120489169 [ITGB3].
- fn1a activates the complex of itgav + itgb3b/itgb3a/120489169 [ITGB3].
- vwf activates the complex of itgav + itgb3b/itgb3a/120489169 [ITGB3].
- col1a1b group activates the complex of itga10 + itgb1a/120495459 [ITGB1].
- col1a1b group activates the complex of itga11b/itga11a + itgb1a/120495459 [ITGB1].
- lamc3 group activates the complex of itgb1a/120495459 [ITGB1] + itga7.
- lamc3 group activates the complex of itga6a/itga6l/itga6b + itgb4.
- fn1a activates the complex of itga4 + itgb7.
- fn1a activates the complex of itgb1a/120495459 [ITGB1] + itga4.
- comp group activates the complex of itgb1a/120495459 [ITGB1] + itga4.
- vcam1b activates the complex of itga4 + itgb7.
- 120459623 [C3]/120459639 [C3] activates itgb2.
- fga/fgb/fgg activates itgb2.
- vcam1b activates itgb2.
- fga/fgb/fgg activates itgb2.
- The complex of npnta/120484101 [NPNT] + frem2a group (frem2a, frem1a, frem2b, frem1b) + fras1 activates the complex of itga8 + itgb1a/120495459 [ITGB1].
- fn1a activates the complex of itga2b + itgb3b/itgb3a/120489169 [ITGB3].
- vwf activates the complex of itga2b + itgb3b/itgb3a/120489169 [ITGB3].
- comp group activates the complex of itga2b + itgb3b/itgb3a/120489169 [ITGB3].
- fga/fgb/fgg activates the complex of itga2b + itgb3b/itgb3a/120489169 [ITGB3].
- comp group activates the complex of itgav + itgb3b/itgb3a/120489169 [ITGB3].
- vtna/vtnb activates the complex of itgav + itgb5.
- fga/fgb/fgg activates the complex of itgav + itgb3b/itgb3a/120489169 [ITGB3].
- tgfb1a/tgfb1b activates the complex of itgav + itgb5.
- fn1a activates itgb2.
- vtna/vtnb activates the complex of itga2b + itgb3b/itgb3a/120489169 [ITGB3].
- fn1a activates the complex of itgb6 + itgav.
- fn1a activates the complex of itgb8 + itgav.
- tgfb1a/tgfb1b activates the complex of itgb6 + itgav.
- tgfb1a/tgfb1b activates the complex of itgb8 + itgav.
- chad group (lamc3, chad, col1a1b, col1a2, col1a1a, col2a1b, col2a1a, col4a6, col4a5, col4a4, col4a3, col4a2, col4a1, col6a3, col6a1, col6a2, col6a4a, col9a3, col9a1b, col9a1a, col9a2, col9a1c, comp, thbs3a, thbs2a, thbs4a, thbs2b, thbs4b, thbs3b, frem2a, frem1a, frem2b, frem1b, fbn1, fga, fgb, fgg, lamb4, fn1a, npnta, lama1, lama2, lama5, lama4, lamb1b, lamb1a, lamb2, lamb2l, lamb3, lamc1, lamc2, reln, tgfb1a, tgfb1b, thbs1a, thbs1b, vcam1b, vtna, vtnb, vwf, fras1, cdh31, 120479630 [COL6A], 120484101 [NPNT], si:ch211-241e1.3, 120459623 [C3], 120459639 [C3]) activates the complex of itgb1a group (itgb1a, itgb2, itgb3b, itgb3a, itgb4, itgb5, itgb6, itgb7, itgb8, 120495459 [ITGB1], 120489169 [ITGB3]) + itga11b group (itga11b, itga11a, itga6a, itga6l, itga6b, itga1, itga2.2, itga2b, itga3b, itga3a, itga4, itga5, itga7, itga9, itgae.2, itgam.1, itgav, itga10, itga8, 120481675 [ITGA2], 120481890 [ITGA9], 120486175 [ITGAL], 120486178 [ITGAL], 120469037 [ITGAM]).
- The complex of itgb1a group + itga11b group activates flna/flnbb/flnba, tln2a/tln1/tln2b, vclb/vcla, pxnb/pxna, actn1/actn4, fermt2 group (fermt2, fermt1, fermt3b, fermt3a, 120460224 [FERMT1]), the complex of parvaa/parvb/parvg + lims1/lims2 + ilk, ptk2aa/ptk2ab/120483315 [PTK2] and src.
- pxnb/pxna activates actb1/actb2.
- vclb/vcla activates actb1/actb2.
- tln2a/tln1/tln2b activates actb1/actb2.
- flna/flnbb/flnba activates actb1/actb2.
- The complex of parvaa/parvb/parvg + lims1/lims2 + ilk activates actb1/actb2 and arhgef6.
- arhgef6 activates rac1a group (rac1a, rac1b, rac2, rac3b, rac3a, 120460263 [RAC1], 120490585 [RAC1]) and cdc42l2/cdc42/cdc42l.
- cdc42l2/cdc42/cdc42l indirectly activates actb1/actb2.
- rac1a group indirectly activates actb1/actb2.
- actn1/actn4 activates actb1/actb2.
- src activates pik3r3b group (pik3r3b, pik3r3a, pik3r1, pik3r2, pik3cd, pik3cb, pik3ca, zgc:158659).
- pik3r3b group indirectly activates akt1 group (akt1, akt2, akt3a, akt3b, 120476176 [AKT]).
- akt1 group activates mtor by phosphorylation.
- ptk2aa/ptk2ab/120483315 [PTK2] activates pik3r3b group.
- ilk inhibits gsk3ba/gsk3bb by phosphorylation.
- ilk activates akt1 group by phosphorylation.
- gsk3ba/gsk3bb inhibits ctnnb1/ctnnb2 by phosphorylation.
- ctnnb1/ctnnb2 indirectly activates ccnd1 group (ccnd1, ccnd2a, ccnd2b, ccndx, ccnd3).
- egf group (egf, hgfb, hgfa, igf1, pdgfab, pdgfbb, pdgfaa, pdgfba, pgfb, pgfa, pdgfd, pdgfc, vegfaa, vegfab) activates egfra group (egfra, erbb2, kdrl, flt1, flt4, igf1rb, igf1ra, kdr, met, pdgfra, pdgfrb, 120488261 [EGFR]).
- egfra group binds nck2b/nck2a.
- nck2b/nck2a binds lims1/lims2.

[Genes]
- pik3cd (120463328): phosphatidylinositol 4,5-bisphosphate 3-kinase catalytic subunit delta isoform [K00922; EC 2.7.1.153]
- zgc:158659 (120463436): phosphatidylinositol 4,5-bisphosphate 3-kinase catalytic subunit alpha isoform isoform X1 [K00922; EC 2.7.1.153]
- pik3cb (120464703): phosphatidylinositol 4,5-bisphosphate 3-kinase catalytic subunit beta isoform-like isoform X1 [K00922; EC 2.7.1.153]
- pik3ca (120480566): phosphatidylinositol 4,5-bisphosphate 3-kinase catalytic subunit alpha isoform [K00922; EC 2.7.1.153]
- ctnnb1 (120465202): catenin beta-1 isoform X1 [K02105]
- ctnnb2 (120483600): catenin beta-1-like [K02105]
- pik3r3b (120460087): LOW QUALITY PROTEIN: phosphoinositide-3-kinase, regulatory subunit 3b (gamma) [K02649]
- pik3r3a (120468781): phosphoinositide-3-kinase, regulatory subunit 3a (gamma) [K02649]
- pik3r3a (120468782): phosphatidylinositol 3-kinase regulatory subunit gamma-like [K02649]
- pik3r1 (120472399): phosphatidylinositol 3-kinase regulatory subunit alpha isoform X1 [K02649]
- pik3r2 (120482851): phosphatidylinositol 3-kinase regulatory subunit beta [K02649]
- gsk3ba (120487004): glycogen synthase kinase-3 beta isoform X1 [K03083; EC 2.7.11.26]
- gsk3bb (120490965): glycogen synthase kinase 3 beta, genome duplicate b [K03083; EC 2.7.11.26]
- vwf (120464851): von Willebrand factor [K03900]
- fga (120463740): fibrinogen alpha chain [K03903]
- fgb (120463741): fibrinogen beta chain [K03904]
- fgg (120494733): fibrinogen gamma chain [K03905]
- 120459623: complement C3-like [K03990]
- 120459639: complement C3-like [K03990]
- egf (120474329): epidermal growth factor [K04357]
- pdgfab (120473118): platelet-derived growth factor subunit A [K04359]
- pdgfbb (120489992): platelet-derived growth factor subunit A [K04359]
- pdgfaa (120495257): platelet-derived growth factor subunit A [K04359]
- egfra (120463339): epidermal growth factor receptor-like isoform X1 [K04361; EC 2.7.10.1]
- 120488261: epidermal growth factor receptor-like [K04361; EC 2.7.10.1]
- pdgfra (120493762): platelet-derived growth factor receptor alpha [K04363; EC 2.7.10.1]
- 120460263: ras-related C3 botulinum toxin substrate 1-like [K04392]
- rac1a (120463965): ras-related C3 botulinum toxin substrate 1 [K04392]
- rac1b (120481534): ras-related C3 botulinum toxin substrate 1-like [K04392]
- 120490585: ras-related C3 botulinum toxin substrate 1 [K04392]
- cdc42l2 (120463350): cell division cycle 42 like 2 isoform X1 [K04393]
- cdc42 (120480475): cell division control protein 42 homolog isoform X1 [K04393]
- cdc42l (120484761): cell division cycle 42, like [K04393]
- flna (120473355): filamin-A [K04437]
- akt1 (120473207): RAC-alpha serine/threonine-protein kinase [K04456; EC 2.7.11.1]
- akt2 (120473888): RAC-beta serine/threonine-protein kinase [K04456; EC 2.7.11.1]
- 120476176: RAC serine/threonine-protein kinase [K04456; EC 2.7.11.1]
- akt3a (120479738): RAC-gamma serine/threonine-protein kinase [K04456; EC 2.7.11.1]
- akt3b (120489082): RAC-gamma serine/threonine-protein kinase [K04456; EC 2.7.11.1]
- ccnd1 (120492676): G1/S-specific cyclin-D1 [K04503]
- comp (120461075): cartilage oligomeric matrix protein isoform X1 [K04659]
- thbs3a (120462179): thrombospondin-3a isoform X1 [K04659]
- thbs2a (120464046): thrombospondin-2 isoform X1 [K04659]
- thbs4a (120472050): thrombospondin-4a [K04659]
- thbs2b (120474603): thrombospondin-2 [K04659]
- thbs4b (120484184): thrombospondin-4-B [K04659]
- thbs3b (120485275): thrombospondin-3b isoform X1 [K04659]
- erbb2 (120467144): receptor tyrosine-protein kinase erbB-2 [K05083; EC 2.7.10.1]
- igf1rb (120469797): insulin-like growth factor 1b receptor [K05087; EC 2.7.10.1]
- igf1ra (120487871): insulin-like growth factor 1a receptor isoform X1 [K05087; EC 2.7.10.1]
- pdgfrb (120473205): platelet-derived growth factor receptor beta [K05089; EC 2.7.10.1]
- kdrl (120474404): FMS-like tyrosine kinase 1 [K05096; EC 2.7.10.1]
- flt1 (120476081): FMS-like tyrosine kinase 1 [K05096; EC 2.7.10.1]
- flt4 (120464355): FMS-like tyrosine kinase 4 [K05097; EC 2.7.10.1]
- kdr (120494056): kinase insert domain protein receptor [K05098; EC 2.7.10.1]
- met (120458971): hepatocyte growth factor receptor isoform X1 [K05099; EC 2.7.10.1]
- vegfaa (120462655): vascular endothelial growth factor A [K05448]
- vegfab (120476656): vascular endothelial growth factor A [K05448]
- pdgfd (120470677): platelet derived growth factor C/D [K05450]
- pdgfc (120474339): platelet derived growth factor C/D [K05450]
- igf1 (120477039): insulin-like growth factor I [K05459]
- hgfb (120462047): hepatocyte growth factor [K05460]
- hgfa (120476523): hepatocyte growth factor [K05460]
- lamc1 (120465106): laminin, gamma 1 [K05635]
- lamb1b (120477124): laminin, beta 1 [K05636]
- lamb1a (120495590): laminin, beta 1 [K05636]
- lama1 (120467816): laminin, alpha 1/2 [K05637]
- lama2 (120492170): laminin, alpha 1/2 [K05637]
- cdh31 (120492656): cadherin-1 [K05689]
- actb1 (120463340): actin, cytoplasmic 1 [K05692]
- actb2 (120489986): actin, cytoplasmic 2 [K05692]
- actn1 (120467709): alpha-actinin-1 isoform X1 [K05699]
- actn4 (120470717): alpha-actinin-4 isoform X1 [K05699]
- vclb (120461957): vinculin b [K05700]
- vcla (120479560): vinculin a isoform X1 [K05700]
- src (120463324): LOW QUALITY PROTEIN: proto-oncogene tyrosine-protein kinase Src [K05704; EC 2.7.10.2]
- fn1a (120487008): fibronectin 1a isoform X1 [K05717]
- 120486175: integrin alpha-M-like isoform X1 [K05718]
- 120486178: integrin alpha-M-like [K05718]
- itgb1a (120492308): integrin beta-1a isoform X1 [K05719]
- 120495459: integrin beta-1-like [K05719]
- 120483315: focal adhesion kinase 1-like [K05725; EC 2.7.10.2]
- ptk2aa (120483467): focal adhesion kinase 1-like isoform X1 [K05725; EC 2.7.10.2]
- ptk2ab (120484713): focal adhesion kinase 1 isoform X1 [K05725; EC 2.7.10.2]
- arhgef6 (120475034): rho guanine nucleotide exchange factor 6 isoform X1 [K05729]
- pxnb (120489734): paxillin [K05760]
- pxna (120490073): paxillin [K05760]
- col1a1b (120469020): collagen type I alpha [K06236]
- col1a2 (120485187): collagen type I alpha [K06236]
- col1a1a (120489494): collagen type I alpha [K06236]
- col4a6 (120477291): collagen type IV alpha [K06237]
- col4a5 (120477295): collagen type IV alpha [K06237]
- col4a4 (120478794): collagen type IV alpha [K06237]
- col4a3 (120478796): collagen type IV alpha [K06237]
- col4a2 (120487284): collagen type IV alpha [K06237]
- col4a1 (120487286): collagen type IV alpha [K06237]
- col6a3 (120460836): collagen type VI alpha [K06238]
- 120479630: collagen type VI alpha [K06238]
- col6a1 (120480495): collagen type VI alpha [K06238]
- col6a2 (120480502): collagen type VI alpha [K06238]
- col6a4a (120484513): collagen type VI alpha [K06238]
- lama5 (120476135): laminin, alpha 3/5 [K06240]
- si:ch211-241e1.3 (120492828): laminin, alpha 3/5 [K06240]
- lama4 (120468282): laminin, alpha 4 [K06241]
- lamb2 (120463327): laminin, beta 2 [K06243]
- lamb2l (120463679): laminin, beta 2 [K06243]
- lamb3 (120486250): laminin, beta 3 [K06244]
- lamb4 (120459101): laminin, beta 4 [K06245]
- lamc2 (120465171): laminin, gamma 2 [K06246]
- lamc3 (120461731): laminin, gamma 3 [K06247]
- chad (120474513): chondroadherin [K06248]
- reln (120459988): reelin [K06249; EC 3.4.21.-]
- vtna (120472340): vitronectin [K06251]
- vtnb (120482442): vitronectin [K06251]
- tln2a (120473164): talin [K06271]
- tln1 (120482566): talin [K06271]
- tln2b (120495606): talin [K06271]
- ilk (120482554): integrin-linked protein kinase [K06272; EC 2.7.11.1]
- parvaa (120460226): parvin [K06275]
- parvb (120475372): parvin [K06275]
- parvg (120475373): parvin [K06275]
- 120469037: integrin alpha-X-like [K06461]
- itgam.1 (120469038): integrin alpha-X-like [K06461]
- itgb2 (120486992): integrin beta-2 [K06464]
- itga2b (120489033): integrin alpha-IIb [K06476]
- itga1 (120481678): integrin alpha-1 [K06480]
- 120481675: integrin alpha-2 [K06481]
- itga2.2 (120481677): integrin alpha-2 [K06481]
- itga3b (120474470): integrin alpha-3b isoform X1 [K06482]
- itga3a (120489625): integrin alpha-3 isoform X1 [K06482]
- itga4 (120487195): integrin alpha-4 [K06483]
- itga5 (120462942): integrin alpha-5 [K06484]
- itga6a (120459801): integrin alpha-6 isoform X1 [K06485]
- itga6l (120461039): integrin alpha-6 [K06485]
- itga6b (120468805): integrin alpha-6b isoform X1 [K06485]
- itgav (120466799): integrin alpha-V [K06487]
- itgb3b (120474510): integrin beta-3b [K06493]
- 120489169: integrin beta-3-like [K06493]
- itgb3a (120490287): integrin beta-3-like [K06493]
- itgae.2 (120478625): integrin alpha-E isoform X1 [K06524]
- itgb4 (120474344): integrin beta-4 isoform X1 [K06525]
- vcam1b (120486490): vascular cell adhesion protein 1b [K06527]
- itga7 (120460925): integrin alpha-7 isoform X1 [K06583]
- itga8 (120484428): integrin alpha-8 [K06584]
- 120481890: integrin alpha-9-like [K06585]
- itga9 (120483188): integrin alpha-9-like [K06585]
- itga10 (120484749): integrin alpha-10 [K06586]
- itga11b (120460403): integrin alpha-11 [K06587]
- itga11a (120491068): integrin alpha-11a [K06587]
- itgb5 (120466926): integrin beta-5 isoform X1 [K06588]
- itgb6 (120468911): integrin beta-6 [K06589]
- itgb7 (120491378): integrin beta-7 [K06590]
- itgb8 (120483398): integrin beta-8 isoform X1 [K06591]
- 120484101: nephronectin [K06824]
- npnta (120491118): nephronectin [K06824]
- fbn1 (120487759): fibrillin 1 [K06825]
- mtor (120483559): serine/threonine-protein kinase mTOR [K07203; EC 2.7.11.1]
- rac2 (120489161): ras-related C3 botulinum toxin substrate 2 [K07860]
- rac3b (120469017): ras-related C3 botulinum toxin substrate 3b isoform X1 [K07861]
- rac3a (120489651): ras-related C3 botulinum toxin substrate 3a [K07861]
- col9a3 (120459998): collagen type IX alpha [K08131]
- col9a1b (120462963): collagen type IX alpha [K08131]
- col9a1a (120468942): collagen type IX alpha [K08131]
- col9a2 (120485398): collagen type IX alpha [K08131]
- col9a1c (120485664): collagen type IX alpha [K08131]
- ccnd2a (120459029): G1/S-specific cyclin-D2a isoform X1 [K10151]
- ccnd2b (120476639): G1/S-specific cyclin-D2b [K10151]
- ccndx (120490241): cyclin Dx [K10151]
- ccnd3 (120486302): G1/S-specific cyclin-D3 [K10152]
- tgfb1a (120465196): transforming growth factor, beta 1a [K13375]
- tgfb1b (120490762): transforming growth factor beta-1 proprotein [K13375]
- thbs1a (120477688): thrombospondin-1-like [K16857]
- thbs1b (120493747): thrombospondin-1 [K16857]
- pgfb (120475986): placenta growth factor [K16859]
- pgfa (120492043): placenta growth factor [K16859]
- 120460224: fermitin family homolog 1-like [K17082]
- fermt1 (120460449): fermitin family homolog 1-like [K17082]
- fermt2 (120479078): kindlin 2 [K17083]
- fermt3b (120460948): kindlin 3 [K17084]
- fermt3a (120472309): kindlin 3 [K17084]
- pdgfba (120495376): platelet-derived growth factor subunit B [K17386]
- col2a1b (120461066): collagen type II alpha [K19719]
- col2a1a (120483092): collagen type II alpha [K19719]
- nck2b (120476806): NCK adaptor protein 2 [K19862]
- nck2a (120487229): NCK adaptor protein 2 [K19862]
- lims1 (120480574): LIM and senescent cell antigen-like-containing domain protein 1/2 [K23354]
- lims2 (120480591): LIM and senescent cell antigen-like-containing domain protein 1/2 [K23354]
- fras1 (120469757): extracelluar matrix protein FRAS1 [K23379]
- frem2a (120476483): FRAS1-related extracelluar matrix protein 1/2 [K23380]
- frem1a (120477920): FRAS1-related extracelluar matrix protein 1/2 [K23380]
- frem2b (120478824): FRAS1-related extracelluar matrix protein 1/2 [K23380]
- frem1b (120486801): FRAS1-related extracelluar matrix protein 1/2 [K23380]
- flnbb (120463492): filamin-B [K27392]
- flnba (120480447): filamin-B [K27392]

This pathway is Integrin signaling - Pimephales promelas (fathead minnow).
KEGG pathway pprm04518
